A KEGG organism pathway
Organism: Croceiramulus getboli (Prokaryotes > Bacteria > Bacteroidota > Croceiramulus)
Projected from a reference pathway through KEGG orthologs, so not all of it need apply to this organism.
Only part of this genome's gene assignments is listed here.

Reaction sequence 1 (genes listed for only part of it)
1. Glycine + Lipoylprotein => [Protein]-S8-aminomethyldihydrolipoyllysine + CO2. Reaction R03425.
2. [Protein]-S8-aminomethyldihydrolipoyllysine + Tetrahydrofolate <=> Dihydrolipoylprotein + 5,10-Methylenetetrahydrofolate + Ammonia (R04125, EC 2.1.2.10). Catalysed by glycine cleavage system T protein (aminomethyltransferase): gcvT (P8624_12435).
3. Dihydrolipoylprotein => Lipoylprotein. Dihydrolipoylprotein + NAD+ <=> Lipoylprotein + NADH + H+ (R03815, EC 1.8.1.4). Catalysed by dihydrolipoyl dehydrogenase: lpdA (P8624_09840), lpdA (P8624_12505).
4. From the substrate of step 2: Glycine + Tetrahydrofolate => Ammonia + 5,10-Methylenetetrahydrofolate. Glycine + Tetrahydrofolate + NAD+ <=> 5,10-Methylenetetrahydrofolate + Ammonia + CO2 + NADH + H+ (R01221, EC 1.4.1.27). Catalysed by dihydrolipoyl dehydrogenase: lpdA; glycine cleavage system T protein (aminomethyltransferase): gcvT.

Further reactions
- L-Aspartate => 4-Phospho-L-aspartate. ATP + L-Aspartate <=> ADP + 4-Phospho-L-aspartate (R00480, EC 2.7.2.4). Catalysed by bifunctional aspartokinase / homoserine dehydrogenase 1: thrA (P8624_12420).
- L-Aspartate 4-semialdehyde <=> L-Homoserine. L-Homoserine + NAD+ <=> L-Aspartate 4-semialdehyde + NADH + H+ (R01773, EC 1.1.1.3). Catalysed by bifunctional aspartokinase / homoserine dehydrogenase 1: thrA.
- L-Aspartate 4-semialdehyde <=> L-Homoserine. L-Homoserine + NADP+ <=> L-Aspartate 4-semialdehyde + NADPH + H+ (R01775, EC 1.1.1.3). Catalysed by bifunctional aspartokinase / homoserine dehydrogenase 1: thrA.
- L-Serine => Pyruvate. L-Serine <=> Pyruvate + Ammonia (R00220, EC 4.3.1.19). Catalysed by threonine dehydratase: ilvA (P8624_10135).
- Glycine <=> L-2-Amino-3-oxobutanoic acid. Acetyl-CoA + Glycine <=> CoA + L-2-Amino-3-oxobutanoic acid (R00371, EC 2.3.1.29). Catalysed by glycine C-acetyltransferase: kbl (P8624_05000).
- L-Threonine => 2-Oxobutanoate. L-Threonine <=> 2-Oxobutanoate + Ammonia (R00996, EC 4.3.1.19). Catalysed by threonine dehydratase: ilvA.

The pathway described above: Glycine, serine and threonine metabolism - Croceiramulus getboli
KEGG pathway cget00260
Class: Metabolism > Amino acid metabolism
